A KEGG organism pathway
Organism: Klebsiella planticola (Prokaryotes > Bacteria > Enterobacteria > Klebsiella)
Projected from a reference pathway through KEGG orthologs, so not all of it need apply to this organism.

Interactions and regulation (reference wiring, genes placed by orthology):
- B1209_06270 [iscS] activates B1209_06315 [TST].
- B1209_06270 [iscS] activates B1209_01490 [tusA].
- B1209_01490 [tusA] activates B1209_02020 [tusD].
- B1209_02020 [tusD] activates B1209_02025 [tusC] and B1209_17740 [tusE].
- B1209_17740 [tusE] activates B1209_16560 [mnmA] by binding.
- moaD binds B1209_18455 [moeB].
- moaD activates moaE.
- B1209_15950 [ynjE] is linked to B1209_06270 [iscS] (relation type not given).
- B1209_06270 [iscS] activates B1209_18455 [moeB].
- B1209_02030 [tusB] activates B1209_02025 [tusC].
- B1209_06270 [iscS] activates B1209_21295 [thiI].
- B1209_21295 [thiI] binds B1209_25665 [thiF].
- B1209_25670 [thiS] activates B1209_25665 [thiF].

Genes:
- B1209_06270: cysteine desulfurase [K04487; EC 2.8.1.7]
- B1209_06315: 3-mercaptopyruvate sulfurtransferase [K01011; EC 2.8.1.1, 2.8.1.2]
- B1209_01490: sulfurtransferase TusA [K04085; EC 2.8.1.-]
- B1209_02030: tRNA 2-thiouridine(34) synthase TusB [K07237]
- B1209_02025: sulfurtransferase [K07236]
- B1209_02020: sulfurtransferase [K07235; EC 2.8.1.-]
- B1209_17740: sulfurtransferase TusE [K11179; EC 2.8.1.-]
- B1209_16560: tRNA 2-thiouridine(34) synthase MnmA [K00566; EC 2.8.1.13]
- moaE (B1209_18685): molybdenum cofactor biosynthesis protein MoaE [K03635; EC 2.8.1.12]
- moaD (B1209_18690): molybdopterin synthase sulfur carrier subunit [K03636]
- B1209_15950: sulfurtransferase [K21028; EC 2.8.1.11]
- B1209_18455: molybdopterin-synthase adenylyltransferase MoeB [K21029; EC 2.7.7.80]
- B1209_18695: cyclic pyranopterin monophosphate synthase MoaC [K03637; EC 4.6.1.17]
- B1209_23135: molybdopterin adenylyltransferase [K03831; EC 2.7.7.75]
- B1209_18700: molybdenum cofactor biosynthesis protein [K03638; EC 2.7.7.75]
- B1209_21295: tRNA 4-thiouridine(8) synthase ThiI [K03151; EC 2.8.1.4]
- B1209_25670: sulfur carrier protein ThiS [K03154]
- B1209_25665: molybdopterin biosynthesis protein MoeB [K03148; EC 2.7.7.73]

This pathway is Sulfur relay system - Klebsiella planticola.
KEGG pathway rpln04122
Class: Genetic Information Processing > Folding, sorting and degradation
